FAD biosynthesis in Halarsenatibacter silvermanii

Class: Cofactor biosynthesis. Proteins placed by automatic annotation (unreviewed entries).

Sub-pathway: FAD from FMN
Step 1 of 1: FAD synthase (EC 2.7.7.2); riboflavin kinase (EC 2.7.1.26). Genes: SAMN04488692_10667 (A0A1G9LHU0)
  FMN + ATP + H(+) = FAD + diphosphate [RHEA:17237]
  riboflavin + ATP = FMN + ADP + H(+) [RHEA:14357]
